MapMan bin: Carbohydrate metabolism > nucleotide sugar biosynthesis > UDP-N-acetylglucosamine biosynthesis > salvage biosynthesis
Species: Oryza sativa ssp. indica
Database: MapMan bin assignment (PLAZA 5.0)
Identifier: 3.13.9.2
Parent bin: Carbohydrate metabolism > nucleotide sugar biosynthesis > UDP-N-acetylglucosamine biosynthesis
Child terms with annotated genes: Carbohydrate metabolism > nucleotide sugar biosynthesis > UDP-N-acetylglucosamine biosynthesis > salvage biosynthesis > N-acetylglucosamine kinase (2)

Carbohydrate metabolism > nucleotide sugar biosynthesis > UDP-N-acetylglucosamine biosynthesis > salvage biosynthesis > N-acetylglucosamine kinase (2):
- OsR498G0713511300.01
- OsR498G0916761500.01
